L-phenylalanine biosynthesis in Mycobacterium fragae

Class: Amino-acid biosynthesis. Proteins placed by automatic annotation (unreviewed entries).

Sub-pathway: phenylpyruvate from prephenate
Step 1 of 1: prephenate dehydratase (EC 4.2.1.51). Genes: pheA (AWC06_13975, A0A1X1UVY1)
  prephenate + H(+) = 3-phenylpyruvate + CO2 + H2O [RHEA:21648]
